EMBL GEMs Clostridium autoethanogenum DSM 10061: Oxidative Phosphorylation
Organism: Clostridium autoethanogenum DSM 10061
5 reactions and 3 genes.
The model file names no subsystems; reactions are grouped by the subsystem or pathway that their identifiers have in BiGG, VMH, KEGG or MetaCyc, so a group may be only a fragment of its pathway.

reaction | equation | compartment | EC | gene rule | PMID
CA2abc: Calcium transport via ABC system | ATP [cytosol] + H2O [cytosol] + Calcium [extracellular space] -> ADP [cytosol] + Calcium [cytosol] + H+ [cytosol] + Phosphate [cytosol] | several | 3.6.3.8 | WP_023162847.1 | -
L_LACD2: L-Lactate dehydrogenase (ubiquinone) | L-Lactate + Ubiquinone-8 -> Pyruvate + Ubiquinol-8 | cytosol | 1.1.2.3 | WP_013240064.1 | -
L_LACD3: L-Lactate dehydrogenase (menaquinone) | L-Lactate + Menaquinone 8 -> Menaquinol 8 + Pyruvate | cytosol | 1.1.2.3 | WP_013240064.1 | -
NO3R1pp: Nitrate reductase (Ubiquinol-8) (periplasm) | 2 H+ [cytosol] + Nitrate [cytosol] + Ubiquinol-8 [cytosol] -> H2O [cytosol] + Nitrite [cytosol] + Ubiquinone-8 [cytosol] + 2 H+ [periplasm] | several | - | - | -
TRDR: Thioredoxin reductase (NADPH) | H+ + NADPH + Oxidized thioredoxin -> NADP+ + Reduced thioredoxin | cytosol | 1.8.1.9 | WP_013240638.1 | -